# Glutathione metabolism - Bacillus bombysepticus
KEGG pathway bby00480
Organism: Bacillus bombysepticus (Prokaryotes > Bacteria > Bacilli > Bacillus)
Genes are placed on KEGG's reference pathway by orthology. The organism may not use every step.
Class: Metabolism > Metabolism of other amino acids

## Reactions
5-Oxoproline => L-Glutamate. ATP + 5-Oxoproline + 2 H2O <=> ADP + Orthophosphate + L-Glutamate (R00251, EC 3.5.2.9). Catalysed by 5-oxoprolinase (ATP-hydrolysing) subunit A: CY96_14195.
Glutathione => Glutathione disulfide. Hydrogen peroxide + 2 Glutathione <=> Glutathione disulfide + 2 H2O (R00274, EC 1.11.1.9). Catalysed by glutathione peroxidase: CY96_09695.
Cys-Gly => Glycine + L-Cysteine. Cys-Gly + H2O <=> L-Cysteine + Glycine (R00899, EC 3.4.11.1, 3.4.13.-). Catalysed by leucyl aminopeptidase: CY96_23780; dipeptidase D: CY96_11200.
R-S-Cysteinylglycine => S-Substituted L-cysteine + Glycine. R-S-Cysteinylglycine + H2O <=> S-Substituted L-cysteine + Glycine (R04951, EC 3.4.11.1, 3.4.13.-). Catalysed by leucyl aminopeptidase: CY96_23780; dipeptidase D: CY96_11200.
NADP+ => NADPH. Isocitrate + NADP+ <=> 2-Oxoglutarate + CO2 + NADPH + H+ (R00267, EC 1.1.1.42). Catalysed by isocitrate dehydrogenase: CY96_22120.
NADP+ => NADPH. 6-Phospho-D-gluconate + NADP+ <=> D-Ribulose 5-phosphate + CO2 + NADPH + H+ (R01528, EC 1.1.1.44). Catalysed by 6-phosphogluconate dehydrogenase: CY96_15905, CY96_10255.
NADP+ => NADPH. beta-D-Glucose 6-phosphate + NADP+ <=> D-Glucono-1,5-lactone 6-phosphate + NADPH + H+ (R02736, EC 1.1.1.363, 1.1.1.49). Catalysed by glucose-6-phosphate 1-dehydrogenase: CY96_15915, CY96_27955.
Putrescine => Spermidine. S-Adenosylmethioninamine + Putrescine <=> 5'-Methylthioadenosine + Spermidine (R01920, EC 2.5.1.16). Catalysed by spermidine synthase: CY96_25975.
Cadaverine => Aminopropylcadaverine. S-Adenosylmethioninamine + Cadaverine <=> 5'-Methylthioadenosine + Aminopropylcadaverine (R08359, EC 2.5.1.16). Catalysed by spermidine synthase: CY96_25975.
